A KEGG organism pathway
Organism: Opisthorchis viverrini (Southeast Asian liver fluke) (Eukaryotes > Animals > other Protostomes > Flatworms)
Projected from a reference pathway through KEGG orthologs, so not all of it need apply to this organism.
Only part of this genome's gene assignments is listed here.

Reactions:
* [Protein]-L-serine + UDP-N-acetyl-D-galactosamine => Tn antigen. UDP-N-acetyl-D-galactosamine + [Protein]-L-serine <=> UDP + Tn antigen (R05907, EC 2.4.1.41). Catalysed by polypeptide N-acetylgalactosaminyltransferase: T265_03502, T265_04698, T265_04748, T265_14248.
* Tn antigen => Thomsen-Friedenreich antigen. UDP-D-galactose + Tn antigen <=> UDP + Thomsen-Friedenreich antigen (R05908, EC 2.4.1.122). Catalysed by glycoprotein-N-acetylgalactosamine 3-beta-galactosyltransferase: T265_00032, T265_02347, T265_02671, T265_02673, T265_08846, T265_08847, T265_09722, T265_14338, T265_14682.

Name of this pathway: Mucin type O-glycan biosynthesis - Opisthorchis viverrini (Southeast Asian liver fluke)
KEGG pathway ovi00512
Class: Metabolism > Glycan biosynthesis and metabolism

O-glycans are a class of glycans that modify serine or threonine residues of proteins. Biosynthesis of O-glycans starts from the transfer of N-acetylgalactosamine (GalNAc) to serine or threonine. The first GalNAc may be extended with sugars including galactose, N-acetylglucosamine, fucose, or sialic acid, but not mannose, glucose, or xylose. Depending on the sugars added, there are four common O-glycan core structures, cores 1 through 4, and an additional four, cores 5 though 8. Mucins are highly O-glycosylated glycoproteins ubiquitous in mucous secretions on cell surfaces and in body fluids. Mucin O-glycans can be branched, and many sugars or groups of sugars are antigenic. Important modifications of mucin O-glycans include O-acetylation of sialic acid and O-sulfation of galactose and N-acetylglucosamine.
